MapMan bin: Photosynthesis > photophosphorylation > photosystem II > assembly > HCF244-OHP assembly factor complex
Species: Manihot esculenta
Database: MapMan bin assignment (MapMan store resource 540)
Identifier: 1.1.1.3.7
Parent bin: Photosynthesis > photophosphorylation > photosystem II > assembly
Child terms with annotated genes: Photosynthesis > photophosphorylation > photosystem II > assembly > HCF244-OHP assembly factor complex > scaffold component HCF244 (1); Photosynthesis > photophosphorylation > photosystem II > assembly > HCF244-OHP assembly factor complex > component OHP1 (1); Photosynthesis > photophosphorylation > photosystem II > assembly > HCF244-OHP assembly factor complex > component OHP2 (2)

Photosynthesis > photophosphorylation > photosystem II > assembly > HCF244-OHP assembly factor complex > scaffold component HCF244 (1):
LOC110614201

Photosynthesis > photophosphorylation > photosystem II > assembly > HCF244-OHP assembly factor complex > component OHP1 (1):
- manes.09g093900

Photosynthesis > photophosphorylation > photosystem II > assembly > HCF244-OHP assembly factor complex > component OHP2 (2):
LOC110606578 LOC110608221
